# Mismatch repair - Acidaminococcus fermentans
KEGG pathway afn03430
Organism: Acidaminococcus fermentans (Prokaryotes > Bacteria > other Bacillota > Acidaminococcus)
The steps and any description are KEGG's general ones. This genome's genes are matched to them by orthology.
Class: Genetic Information Processing > Replication and repair

## Genes
- Acfer_1212: DNA mismatch repair protein MutS [K03555]
- Acfer_1283: MutS2 family protein [K07456]
- Acfer_1211: DNA mismatch repair protein MutL [K03572]
- Acfer_0614: ATP-dependent DNA helicase PcrA [K03657; EC 5.6.2.4]
- Acfer_0848: exodeoxyribonuclease VII, large subunit [K03601; EC 3.1.11.6]
- Acfer_0849: exodeoxyribonuclease VII, small subunit [K03602; EC 3.1.11.6]
- Acfer_1518: single-stranded-DNA-specific exonuclease RecJ [K07462; EC 3.1.-.-]
- Acfer_0039: single-strand binding protein [K03111]
- Acfer_0554: DNA polymerase III, alpha subunit [K02337; EC 2.7.7.7]
- Acfer_1370: DNA polymerase III, alpha subunit [K03763; EC 2.7.7.7]
- Acfer_0987: DNA polymerase III, epsilon subunit [K03763; EC 2.7.7.7]
- Acfer_0004: DNA polymerase III, beta subunit [K02338; EC 2.7.7.7]
- Acfer_1728: DNA polymerase III, subunits gamma and tau [K02343; EC 2.7.7.7]
- Acfer_1453: DNA polymerase III, delta subunit [K02340; EC 2.7.7.7]
- Acfer_0637: DNA-directed DNA polymerase [K02341; EC 2.7.7.7]
- Acfer_0615: DNA ligase, NAD-dependent [K01972; EC 6.5.1.2]
